Organism: Gellertiella hungarica. Proteins placed by automatic annotation (unreviewed entries).

Sub-pathway: CoA from (R)-pantothenate
Step 1 of 5: pantothenate kinase (EC 2.7.1.33). Genes: coaA (GGR23_004120, A0A7W6NMF5)
  (R)-pantothenate + ATP = (R)-4'-phosphopantothenate + ADP + H(+) [RHEA:16373]
Step 3 of 5: phosphopantothenoylcysteine decarboxylase (EC 4.1.1.36); phosphopantothenate--cysteine ligase (CTP) (EC 6.3.2.5). Genes: coaBC (GGR23_000934, A0A7W6NJY8)
  N-[(R)-4-phosphopantothenoyl]-L-cysteine + H(+) = (R)-4'-phosphopantetheine + CO2 [RHEA:16793]
  (R)-4'-phosphopantothenate + L-cysteine + CTP = N-[(R)-4-phosphopantothenoyl]-L-cysteine + CMP + diphosphate + H(+) [RHEA:19397]
Step 4 of 5: pantetheine-phosphate adenylyltransferase (EC 2.7.7.3). Genes: coaD (GGR23_001966, A0A7W6NKQ5)
  (R)-4'-phosphopantetheine + ATP + H(+) = 3'-dephospho-CoA + diphosphate [RHEA:19801]
Step 5 of 5: dephospho-CoA kinase (EC 2.7.1.24). Genes: coaE (GGR23_004084, A0A7W6JAH7)
  3'-dephospho-CoA + ATP = ADP + CoA + H(+) [RHEA:18245]

Pathway: coenzyme A biosynthesis (cofactor biosynthesis) in Gellertiella hungarica.
